Gut microbiome atlas model msp_0778, a genome-scale metabolic model of unclassified Faecalibacterium (metagenomic species pangenome msp_0778): subsystems with one or two reactions
The model file names no subsystems; reactions are grouped by the subsystem or pathway that their identifiers have in BiGG, VMH, KEGG or MetaCyc, so a group may be only a fragment of its pathway.

1. Pyrophosphate phosphohydrolase, EC 3.6.1.1
   H2O + PPi => 2 Phosphate + 2 H+  (cytosol)
Subsystem: (aminomethyl)phosphonate degradation

1. Acetyl-CoA:orthophosphate acetyltransferase, EC 2.3.1.8
   Phosphate + Acetyl-CoA + H+ <=> CoA + Acetylphosphate  (cytosol)
Subsystem: Taurine and hypotaurine metabolism

1. D-Glucose-1-phosphate phosphohydrolase, EC 3.1.3.10
   H2O + Glucose-1-phosphate => Phosphate + D-Glucose + H+  (cytosol)
Subsystem: glucose and glucose-1-phosphate degradation

1. (S)-3-Hydroxy-3-methylglutaryl-CoA acetoacetate-lyase, EC 4.1.3.4
   HMG-CoA <=> Acetyl-CoA + Acetoacetate  (cytosol)
2. Succinyl-CoA:3-oxo-acid CoA-transferase, EC 2.8.3.5
   Succinyl-CoA + Acetoacetate <=> Succinate + Acetoacetyl-CoA  (cytosol)
Subsystem: Synthesis and degradation of ketone bodies

1. L-Aspartate 1-carboxy-lyase, EC 4.1.1.11, 4.1.1.15
   L-Aspartate + H+ => CO2 + beta-Alanine  (cytosol)
Subsystem: beta-Alanine metabolism

1. 3'-Phospho-5'-adenylyl sulfate 3'(2')-phosphohydrolase, EC 3.1.3.7
   H2O + 3-phosphoadenylylsulfate => Phosphate + H+ + APS  (cytosol)
Subsystem: Sulfur metabolism

1. O-Acetyl-L-homoserine acetate-lyase (adding methanethiol), EC 2.5.1.49, 4.2.99.10
   MTTL + O-Acetyl-L-homoserine => Acetate + L-Methionine + H+  (cytosol)
Subsystem: S-methyl-5-thio-alpha-D-ribose 1-phosphate degradation II

1. L-Tryptophan:oxygen 2-oxidoreductase(decarboxylating), EC 1.13.12.3
   O2 + L-Tryptophan => H2O + CO2 + Indole-3-acetamide  (cytosol)
Subsystem: Tryptophan metabolism

1. D-Fructose 6-phosphate:D-glyceraldehyde-3-phosphate glycolaldehyde, EC 2.2.1.1
   D-fructose-6-phosphate + Glyceraldehyde3-phosphate <=> D-Xylulose5-phosphate + D-Erythrose4-phosphate  (cytosol)
2. Sedoheptulose 1,7-bisphosphate D-glyceraldehyde-3-phosphate-lyase, EC 4.1.2.13
   Sedoheptulose 1,7-bisphosphate <=> Glycerone-phosphate + D-Erythrose4-phosphate  (cytosol)
Subsystem: Carbon fixation in photosynthetic organisms

1. 3-Fumarylpyruvate acylhydrolase, EC 3.7.1.5
   H2O + 3-Fumarylpyruvate => Pyruvate + H+ + Fumarate  (cytosol)
2. 3,4-Dihydroxyphenylethyleneglycol:NAD+ oxidoreductase, EC 1.1.1.1
   NADH + H+ + 3,4-Dihydroxymandelaldehyde => NAD + 3,4-Dihydroxyphenylethyleneglycol  (cytosol)
Subsystem: Tyrosine metabolism

1. myo-Inositol 1-phosphate phosphahydrolase, EC 3.1.3.25
   H2O + Inositol 1-phosphate => Phosphate + H+ + L-Inositol  (cytosol)
2. myo-Inositol 4-phosphate phosphahydrolase, EC 3.1.3.25
   H2O + Inositol 4-phosphate => Phosphate + H+ + L-Inositol  (cytosol)
Subsystem: Inositol phosphate metabolism

1. D-Gluconate:NAD+ 5-oxidoreductase, EC 1.1.1.69
   NADH + H+ + 5-Dehydrogluconate => NAD + GLCN  (cytosol)
2. D-Gluconate:NADP+ 5-oxidoreductase, EC 1.1.1.69
   NADPH + H+ + 5-Dehydrogluconate => NADP + GLCN  (cytosol)
Subsystem: L-idonate degradation

1. ATP:Sedoheptulose 7-phosphate 1-phosphotransferase, EC 2.7.1.11
   ATP + Sedoheptulose7-phosphate => ADP + Sedoheptulose 1,7-bisphosphate  (cytosol)
Subsystem: sedoheptulose bisphosphate bypass

1. Propanoyl-CoA:carbon-dioxide ligase (ADP-forming), EC 6.4.1.3
   ATP + Propionyl-CoA + H2CO3 => ADP + Phosphate + H+ + D-methylmalonyl-CoA  (cytosol)
Subsystem: Valine, leucine and isoleucine degradation

1. L-Aspartate-4-semialdehyde hydro-lyase (adding pyruvate and, EC 4.2.1.52
   Pyruvate + L-Aspartate4-semialdehyde => 2 H2O + H+ + Dihydrodipicolinate  (cytosol)
Subsystem: L-lysine biosynthesis I

1. Succinyl-CoA:citramalate CoA-transferase, EC 2.8.3.7
   Succinyl-CoA + Itaconate <=> Succinate + Itaconyl-CoA  (cytosol)
Subsystem: C5-Branched dibasic acid metabolism

1. amygdalin beta-glucosidase, EC 3.2.1.117
   H2O + (R)-Amygdalin => D-Glucose + (R)-Prunasin  (cytosol)
2. (R)-Prunasin beta-D-glucohydrolase, EC 3.2.1.118
   H2O + (R)-Prunasin => D-Glucose + Mandelonitrile  (cytosol)
Subsystem: Cyanoamino acid metabolism

1. 3-Deoxy-D-manno-octulosonate-8-phosphate 8-phosphohydrolase, EC 3.1.3.45
   H2O + 3-Deoxy-D-manno-octulosonate8-phosphate => Phosphate + H+ + KDO  (cytosol)
Subsystem: Lipopolysaccharide biosynthesis

1. 4-Carboxymuconolactone carboxy-lyase, EC 4.1.1.44
   H+ + 4-Carboxymuconolactone <=> CO2 + 3-oxoadipate-enol-lactone  (cytosol)
Subsystem: Benzoate degradation

1. O3-Acetyl-L-serine acetate-lyase (adding hydrogen sulfide), EC 2.5.1.47
   O-Acetyl-L-serine + Selenide <=> Acetate + H+ + Selenocysteine  (cytosol)
Subsystem: superpathway of seleno-compound metabolism

1. Estrone 3-sulfate sulfohydrolase, EC 3.1.6.1
   H2O + Estrone 3-sulfate => Sulfate + H+ + Estrone  (cytosol)
Subsystem: Steroid hormone biosynthesis

1. 3-Ketolactose galactohydrolase, EC 3.2.1.23
   H2O + 3-Ketolactose => beta-D-Glucose + 3-Keto-beta-D-galactose  (cytosol)
Subsystem: lactose degradation II

1. D-galactarate hydro-lyase, EC 4.2.1.42
   D-Mucic acid => H2O + 5-Dehydro-4-deoxy-D-glucarate  (cytosol)
2. rxn07489, EC 3.1.3.-
   H2O + L-Galactose 1-phosphate => Phosphate + H+ + L-Galactose  (cytosol)
Subsystem: Ascorbate and aldarate metabolism

1. FMNH2:NAD+ oxidoreductase, EC 1.5.1.29
   NADH + FMN + H+ => NAD + FMNH2  (cytosol)
2. FMNH2:NADP+ oxidoreductase, EC 1.5.1.29
   NADPH + FMN + H+ => NADP + FMNH2  (cytosol)
Subsystem: Butirosin and neomycin biosynthesis

1. vestitone:NADP+ oxidoreductase, EC 1.3.1.45
   NADPH + H+ + 2'-Hydroformononetin <=> NADP + Vestitone  (cytosol)
Subsystem: Isoflavonoid biosynthesis

1. sedoheptulose-7-phosphate:D-glyceraldehyde-3-phosphate, EC 2.2.1.1
   ribose-5-phosphate + Aminofructose 6-phosphate => Sedoheptulose7-phosphate + Iminoerythrose 4-phosphate  (cytosol)
Subsystem: Biosynthesis of ansamycins

1. rxn04482
   FMN + (S)-4-Hydroxymandelate => FMNH2 + 4-Hydroxybenzoylformate  (cytosol)
Subsystem: Biosynthesis of vancomycin group antibiotics

1. alcohol:NAD+ oxidoreductase, EC 1.1.1.1
   NADH + H+ + 1-Naphthaldehyde => NAD + 1-Naphthalenemethanol  (cytosol)
2. alcohol:NAD+ oxidoreductase, EC 1.1.1.1
   NADH + H+ + 2-Naphthaldehyde => NAD + (2-Naphthyl)methanol  (cytosol)
Subsystem: Naphthalene degradation

1. 1,2-Dihydronaphthalene-1,2-diol dehydrogenase, EC 1.3.1.20
   NADP + 1,2-Dihydronaphthalene-1,2-diol => NADPH + H+ + 1,2-Naphthalenediol  (cytosol)
Subsystem: Metabolism of xenobiotics by cytochrome P450

1. fatty-acid--CoA ligase (tetradecanoate), EC 6.2.1.3
   ATP + CoA + H+ + Myristic acid => PPi + AMP + Myristoyl-CoA  (cytosol)
Subsystem: long-chain fatty acid activation

1. primary_alcohol:NAD+ oxidoreductase, EC 1.1.1.1, 1.1.1.71
   NADH + H+ + RCHO => NAD + 1-Alcohol  (cytosol)
Subsystem: Fatty Acid Degradation

1. S-(5-deoxy-D-ribos-5-yl)-L-homocysteine homocysteine-lyase, EC 4.4.1.21
   S-Ribosylhomocysteine => Homocysteine + 4-5-dihydroxy-2-3-pentanedione  (cytosol)
Subsystem: S-adenosyl-L-methionine cycle I

1. D-Ornithine:2-oxoglutarate aminotransferase, EC 2.6.1.21
   D-Ornithine + 2-Oxo acid <=> H+ + 2-Oxo-5-aminovalerate + D-Amino acid  (cytosol)
2. D-Arginine:2-oxoglutarate aminotransferase, EC 2.6.1.21
   D-Arginine + 2-Oxo acid <=> H+ + 2-Oxo-5-guanidinopentanoate + D-Amino acid  (cytosol)
Subsystem: D-Arginine and D-ornithine metabolism

1. Acetyl-CoA:1-alkyl-sn-glycero-3-phosphate 2-O-acetyltransferase, EC 2.3.1.51
   Acyl-CoA + 1-Alkyl-sn-glycero-3-phosphate => CoA + 2-Acyl-1-alkyl-sn-glycero-3-phosphate  (cytosol)
Subsystem: Ether lipid metabolism

1. Penicillin hydrolase, EC 3.5.2.6
   H2O + Penam => H+ + Penicilloic acid  (cytosol)
Subsystem: Penicillin and cephalosporin biosynthesis

1. rxn07456, EC 6.3.5.5
   2 ATP + NH3 + H2CO3 => 2 ADP + Phosphate + H+ + Carbamoylphosphate  (cytosol)
Subsystem: UREA CYCLE

1. D-Ala-D-Ala dipeptidase, EC 3.4.13.22, 3.4.17.14
   H2O + Ala-Ala <=> 2 D-Alanine  (cytosol)
Subsystem: vancomycin resistance I

1. rxn07573, EC 1.1.1.-
   NADPH + H+ + 3-Oxostearoyl-CoA => NADP + 3-Hydroxystearoyl-CoA  (cytosol)
Subsystem: Biosynthesis of unsaturated fatty acids

1. enoyl-[acyl-carrier-protein] reductase (NADH) (n-C16:0), EC 1.3.1.9
   NADH + H+ + (2E)-Hexadecenoyl-[acp] => NAD + Palmitoyl-ACP  (cytosol)
Subsystem: superpathway of fatty acid biosynthesis II (plant)

1. ketol-acid reductoisomerase (2-Acetolactate), EC 1.1.1.86
   NADPH + H+ + 2-Aceto-2-hydroxybutanoate => NADP + 2,3-Dihydroxy-3-methylvalerate  (cytosol)
Subsystem: superpathway of branched chain amino acid biosynthesis

1. stearoyl-glycerol-3-phosphate O-acyltransferase, EC 2.3.1.15
   Glycerol-3-phosphate + strcoa => CoA + 1-octadecanoyl-sn-glycerol 3-phosphate  (cytosol)
Subsystem: superpathway of phospholipid biosynthesis I (bacteria)

1. beta-D-glucuronoside glucuronosohydrolase, EC 3.2.1.31
   H2O + Luteolin 7-O-[beta-D-glucuronosyl-(1->2)-beta-D-glucuronide]-4'-O-beta-D- glucuronide => Glucuronate + Luteolin 7-O-beta-D-diglucuronide  (cytosol)
Subsystem: Flavone and flavonol biosynthesis

1. 1,5-anhydro-D-mannitol:NADP+ oxidoreductase, EC 1.1.1.292
   NADPH + H+ + 1,5-Anhydro-D-fructose => NADP + 1,5-Anhydro-D-mannitol  (cytosol)
Subsystem: 1,5-anhydrofructose degradation

1. 2-dehydro-L-idonate:NADP+ 5-oxidoreductase, EC 1.1.1.274
   NADP + L-Sorbosonate <=> NADPH + H+ + 2,5-diketo-D-gluconate  (cytosol)
Subsystem: ketogluconate metabolism

1. dTDP-4-oxo-2,6-dideoxy-D-glucose:NADP+ 3-oxidoreductase, EC 1.1.1.-
   NADPH + H+ + dTDP-3,4-dioxo-2,6-dideoxy-D-glucose <=> NADP + dTDP-4-oxo-2,6-dideoxy-D-glucose  (cytosol)
Subsystem: Polyketide sugar unit biosynthesis

1. ATP synthase (four protons for one ATP) (periplasm), EC 3.6.3.14, 7.1.2.2
   ADP [cytosol] + Phosphate [cytosol] + 4 H+ [extracellularC] => H2O [cytosol] + ATP [cytosol] + 3 H+ [cytosol]
Subsystem: ATP biosynthesis

1. 4-Methyl-2-oxopentanoate:NAD+ oxidoreductase, EC 1.2.1.25
   ADP + Phosphate + Isovaleryl-CoA => ATP + CoA + Isovaleric acid  (cytosol)
Subsystem: L-leucine degradation I